627089.4 (emmamglass/ProbioticsAndWomensHealth): Fatty acid elongation
Organism: Mycobacterium simulans
20 reactions and 64 genes.
The model file names no subsystems; reactions are grouped by the subsystem or pathway that their identifiers have in BiGG, VMH, KEGG or MetaCyc, so a group may be only a fragment of its pathway.
Gene identifiers with a prefix, such as dex:HWD60_13890, appear to be sequence matches in KEGG and can belong to other species.

reaction | equation | compartment | EC | gene rule | PMID
(3S)-3-Hydroxyacyl-CoA hydro-lyase | (S)-3-Hydroxyacyl-CoA <-> trans-2-Enoyl-CoA + H2O | cytosol | 4.2.1.-, 4.2.1.134, 4.2.1.17 | dex:HWD60_13890 | -
(3R)-3-Hydroxyacyl-CoA:NADP+ oxidoreductase | (R)-3-Hydroxyacyl-CoA + NADP <-> 3-Oxoacyl-CoA + NADPH + H+ | cytosol | 1.1.1.330, 1.1.1.36 | miv:C4E04_02890 | -
3-ketoacyl-CoA thiolase | 3-Oxododecanoyl-CoA + CoA <-> Acetyl-CoA + Decanoyl-CoA | cytosol | 2.3.1.16 | mchi:AN480_21285 or mpa:MAP_2646c or mkn:MKAN_09965 or mit:OCO_07240 or mcz:BN45_51178 | -
Acetyl-Coa C-Acyltransferase, Putative / 3-Ketoacyl-Coa Thiolase, Putative | Acetyl-CoA + Butyryl-CoA <-> 3-Oxohexanoyl-CoA + CoA | cytosol | 2.3.1.16, 2.3.1.9 | mchi:AN480_21285 or ntp:CRH09_19100 or bpc:BPTD_2517 or dgi:Desgi_1151 or barc:AOA65_0022 or mmae:MMARE11_48180 or mkn:MKAN_09280 or mli:MULP_04893 or mmi:MMAR_4613 or mphl:MPHLCCUG_01888 or mli:MULP_04608 or mcx:BN42_10287 or mav:MAV_0604 or sjp:SJA_C1-02090 or mpa:MAP_2646c or fre:Franean1_3389 or diz:CT688_04790 or mkn:MKAN_06265 or mkn:MKAN_11900 or mce:MCAN_18821 or mkn:MKAN_09965 or mit:OCO_07240 or mcz:BN45_51178 or reh:H16_A2148 or mfj:MFLOJ_50840 | -
3-Hydroxyacyl-Coa Dehydrogenase (C6:0) | NADH + H+ + 3-Oxohexanoyl-CoA <-> NAD + (S)-Hydroxyhexanoyl-CoA | cytosol | 1.1.1.211, 1.1.1.35 | cbw:RR42_s3042 or mhad:B586_05760 | -
Enoyl-Coa Hydratase (C6:0) | (S)-Hydroxyhexanoyl-CoA <-> H2O + (2E)-Hexenoyl-CoA | cytosol | 4.2.1.-, 4.2.1.17, 4.2.1.74 | mtg:MRGA327_17340 or mhad:B586_03625 or dex:HWD60_13890 or mit:OCO_27860 or sdf:ACG33_12435 or mkn:MKAN_16625 or mkn:MKAN_07455 or fal:FRAAL4766 or mkn:MKAN_09340 or mxe:MYXE_40140 or mnv:MNVI_41780 or mmi:MMAR_4758 or mpa:MAP_1486c or mnv:MNVI_45510 or mav:MAV_3307 or mcx:BN42_20789 or mtu:Rv0456c or mhad:B586_12445 or myo:OEM_14500 or mcz:BN45_51058 or mkn:MKAN_10305 or mhad:B586_05760 or mavi:RC58_16325 or mfj:MFLOJ_26370 or mcv:BN43_30205 or stri:C7M71_000520 or mcht:MCHIJ_42380 or mmi:MMAR_1002 or mfj:MFLOJ_41210 or mmae:MMARE11_48490 or mhad:B586_08640 or mli:MULP_04610 or mkn:MKAN_09930 or mkn:MKAN_08175 or mtu:Rv2831 or mcx:BN42_90296 or myo:OEM_37940 | -
3-ketoacyl-CoA thiolase | 3-Oxopalmitoyl-CoA + CoA <-> Acetyl-CoA + Myristoyl-CoA | cytosol | 2.3.1.155, 2.3.1.16 | mchi:AN480_21285 or mpa:MAP_2646c or mkn:MKAN_09965 or mit:OCO_07240 or mcz:BN45_51178 | -
Acetyl-Coa C-Acyltransferase, Putative / 3-Ketoacyl-Coa Thiolase, Putative | Acetyl-CoA + Hexanoyl-CoA <-> 3-Oxooctanoyl-CoA + CoA | cytosol | 2.3.1.16 | mchi:AN480_21285 or mpa:MAP_2646c or mkn:MKAN_09965 or mit:OCO_07240 or mcz:BN45_51178 | -
3-Hydroxyacyl-Coa Dehydrogenase (C8:0) | NADH + H+ + 3-Oxooctanoyl-CoA <-> NAD + (S)-Hydroxyoctanoyl-CoA | cytosol | 1.1.1.211, 1.1.1.35 | cbw:RR42_s3042 or mhad:B586_05760 | -
Enoyl-Coa Hydratase (C8:0) | (S)-Hydroxyoctanoyl-CoA <-> H2O + (2E)-Octenoyl-CoA | cytosol | 4.2.1.17, 4.2.1.74 | mtg:MRGA327_17340 or mhad:B586_03625 or dex:HWD60_13890 or mit:OCO_27860 or sdf:ACG33_12435 or mkn:MKAN_16625 or mkn:MKAN_07455 or fal:FRAAL4766 or mkn:MKAN_09340 or mxe:MYXE_40140 or mnv:MNVI_41780 or mmi:MMAR_4758 or mpa:MAP_1486c or mnv:MNVI_45510 or mav:MAV_3307 or mcx:BN42_20789 or mtu:Rv0456c or mhad:B586_12445 or myo:OEM_14500 or mcz:BN45_51058 or mkn:MKAN_10305 or mhad:B586_05760 or mavi:RC58_16325 or mfj:MFLOJ_26370 or mcv:BN43_30205 or stri:C7M71_000520 or mcht:MCHIJ_42380 or mmi:MMAR_1002 or mfj:MFLOJ_41210 or mmae:MMARE11_48490 or mhad:B586_08640 or mli:MULP_04610 or mkn:MKAN_09930 or mkn:MKAN_08175 or mtu:Rv2831 or mcx:BN42_90296 or myo:OEM_37940 | -
3-ketoacyl-CoA thiolase | 3-Oxotetradecanoyl-CoA + CoA <-> Acetyl-CoA + Lauroyl-CoA | cytosol | 2.3.1.16 | mchi:AN480_21285 or mpa:MAP_2646c or mkn:MKAN_09965 or mit:OCO_07240 or mcz:BN45_51178 | -
3-ketoacyl-CoA thiolase | 3-Oxodecanoyl-CoA + CoA <-> Acetyl-CoA + Octanoyl-CoA | cytosol | 2.3.1.16 | mchi:AN480_21285 or mpa:MAP_2646c or mkn:MKAN_09965 or mit:OCO_07240 or mcz:BN45_51178 | -
3-Hydroxyacyl-Coa Dehydrogenase (C16:0) | NADH + H+ + 3-Oxopalmitoyl-CoA <-> NAD + (S)-3-Hydroxyhexadecanoyl-CoA | cytosol | 1.1.1.211, 1.1.1.35 | cbw:RR42_s3042 or mhad:B586_05760 | -
Enoyl-Coa Hydratase (C16:0) | (S)-3-Hydroxyhexadecanoyl-CoA <-> H2O + (2E)-Hexadecenoyl-CoA | cytosol | 4.2.1.17, 4.2.1.74 | mtg:MRGA327_17340 or mhad:B586_03625 or dex:HWD60_13890 or mit:OCO_27860 or sdf:ACG33_12435 or mkn:MKAN_16625 or mkn:MKAN_07455 or fal:FRAAL4766 or mkn:MKAN_09340 or mxe:MYXE_40140 or mnv:MNVI_41780 or mmi:MMAR_4758 or mpa:MAP_1486c or mnv:MNVI_45510 or mav:MAV_3307 or mcx:BN42_20789 or mtu:Rv0456c or mhad:B586_12445 or myo:OEM_14500 or mcz:BN45_51058 or mkn:MKAN_10305 or mhad:B586_05760 or mavi:RC58_16325 or mfj:MFLOJ_26370 or mcv:BN43_30205 or stri:C7M71_000520 or mcht:MCHIJ_42380 or mmi:MMAR_1002 or mfj:MFLOJ_41210 or mmae:MMARE11_48490 or mhad:B586_08640 or mli:MULP_04610 or mkn:MKAN_09930 or mkn:MKAN_08175 or mtu:Rv2831 or mcx:BN42_90296 or myo:OEM_37940 | -
3-Hydroxyacyl-Coa Dehydrogenase (C10:0) | NADH + H+ + 3-Oxodecanoyl-CoA <-> NAD + (S)-Hydroxydecanoyl-CoA | cytosol | 1.1.1.211, 1.1.1.35 | cbw:RR42_s3042 | -
Enoyl-Coa Hydratase (C10:0) | (S)-Hydroxydecanoyl-CoA <-> H2O + (2E)-Decenoyl-CoA | cytosol | 4.2.1.17, 4.2.1.74 | mtg:MRGA327_17340 or mhad:B586_03625 or dex:HWD60_13890 or mit:OCO_27860 or sdf:ACG33_12435 or mkn:MKAN_16625 or mkn:MKAN_07455 or fal:FRAAL4766 or mkn:MKAN_09340 or mxe:MYXE_40140 or mnv:MNVI_41780 or mmi:MMAR_4758 or mpa:MAP_1486c or mnv:MNVI_45510 or mav:MAV_3307 or mcx:BN42_20789 or mtu:Rv0456c or mhad:B586_12445 or myo:OEM_14500 or mcz:BN45_51058 or mkn:MKAN_10305 or mhad:B586_05760 or mavi:RC58_16325 or mfj:MFLOJ_26370 or mcv:BN43_30205 or stri:C7M71_000520 or mcht:MCHIJ_42380 or mmi:MMAR_1002 or mfj:MFLOJ_41210 or mmae:MMARE11_48490 or mhad:B586_08640 or mli:MULP_04610 or mkn:MKAN_09930 or mkn:MKAN_08175 or mtu:Rv2831 or mcx:BN42_90296 or myo:OEM_37940 | -
3-Hydroxyacyl-Coa Dehydrogenase (C12:0) | NADH + H+ + 3-Oxododecanoyl-CoA <-> NAD + (S)-3-Hydroxydodecanoyl-CoA | cytosol | 1.1.1.211, 1.1.1.35 | cbw:RR42_s3042 or mhad:B586_05760 | -
Enoyl-Coa Hydratase (C12:0) | (S)-3-Hydroxydodecanoyl-CoA <-> H2O + (2E)-Dodecenoyl-CoA | cytosol | 4.2.1.17, 4.2.1.74 | mtg:MRGA327_17340 or mhad:B586_03625 or dex:HWD60_13890 or mit:OCO_27860 or sdf:ACG33_12435 or mkn:MKAN_16625 or mkn:MKAN_07455 or fal:FRAAL4766 or mkn:MKAN_09340 or mxe:MYXE_40140 or mnv:MNVI_41780 or mmi:MMAR_4758 or mpa:MAP_1486c or mnv:MNVI_45510 or mav:MAV_3307 or mcx:BN42_20789 or mtu:Rv0456c or mhad:B586_12445 or myo:OEM_14500 or mcz:BN45_51058 or mkn:MKAN_10305 or mhad:B586_05760 or mavi:RC58_16325 or mfj:MFLOJ_26370 or mcv:BN43_30205 or stri:C7M71_000520 or mcht:MCHIJ_42380 or mmi:MMAR_1002 or mfj:MFLOJ_41210 or mmae:MMARE11_48490 or mhad:B586_08640 or mli:MULP_04610 or mkn:MKAN_09930 or mkn:MKAN_08175 or mtu:Rv2831 or mcx:BN42_90296 or myo:OEM_37940 | -
3-Hydroxyacyl-Coa Dehydrogenase (C14:0) | NADH + H+ + 3-Oxotetradecanoyl-CoA <-> NAD + (S)-3-Hydroxytetradecanoyl-CoA | cytosol | 1.1.1.211, 1.1.1.35 | cbw:RR42_s3042 or mhad:B586_05760 | -
Enoyl-Coa Hydratase (C14:0) | (S)-3-Hydroxytetradecanoyl-CoA <-> H2O + (2E)-Tetradecenoyl-CoA | cytosol | 4.2.1.17, 4.2.1.74 | mtg:MRGA327_17340 or mhad:B586_03625 or dex:HWD60_13890 or mit:OCO_27860 or sdf:ACG33_12435 or mkn:MKAN_16625 or mkn:MKAN_07455 or fal:FRAAL4766 or mkn:MKAN_09340 or mxe:MYXE_40140 or mnv:MNVI_41780 or mmi:MMAR_4758 or mpa:MAP_1486c or mnv:MNVI_45510 or mav:MAV_3307 or mcx:BN42_20789 or mtu:Rv0456c or mhad:B586_12445 or myo:OEM_14500 or mcz:BN45_51058 or mkn:MKAN_10305 or mhad:B586_05760 or mavi:RC58_16325 or mfj:MFLOJ_26370 or mcv:BN43_30205 or stri:C7M71_000520 or mcht:MCHIJ_42380 or mmi:MMAR_1002 or mfj:MFLOJ_41210 or mmae:MMARE11_48490 or mhad:B586_08640 or mli:MULP_04610 or mkn:MKAN_09930 or mkn:MKAN_08175 or mtu:Rv2831 or mcx:BN42_90296 or myo:OEM_37940 | -